Organism: Granulibacter bethesdensis CGDNIH1, genome GCF_000014285.2 (Alphaproteobacteria); 6 of 9 orthologous groups of one pathway present.

- FolE, GTP cyclohydrolase I (COG0302; EC 3.5.4.16): GBCGDNIH1_RS11755 (WP_038515735.1, 200 aa)
  GTP + H2O = 7,8-dihydroneopterin 3'-triphosphate + formate + H(+)
- FolB, Dihydroneopterin aldolase (COG1539; EC 4.1.2.25): GBCGDNIH1_RS16285 (WP_198353682.1, 389 aa)
  7,8-dihydroneopterin = 6-hydroxymethyl-7,8-dihydropterin + glycolaldehyde
- FolK, 7,8-dihydro-6-hydroxymethylpterin-pyrophosphokinase (COG0801; EC 2.7.6.3): GBCGDNIH1_RS17425 (WP_025319091.1, 165 aa)
  6-hydroxymethyl-7,8-dihydropterin + ATP = (7,8-dihydropterin-6-yl)methyl diphosphate + AMP + H(+)
- FolP, Dihydropteroate synthase (COG0294; EC 2.5.1.15): GBCGDNIH1_RS18065 (WP_011631818.1, 348 aa)
  (7,8-dihydropterin-6-yl)methyl diphosphate + 4-aminobenzoate = 7,8-dihydropteroate + diphosphate
- FolC, Folylpolyglutamate synthase/Dihydrofolate synthase (COG0285; EC 6.3.2.12;EC 6.3.2.17): GBCGDNIH1_RS22575 (WP_011632712.1, 430 aa)
  7,8-dihydropteroate + L-glutamate + ATP = 7,8-dihydrofolate + ADP + phosphate + H(+); (6S)-5,6,7,8-tetrahydrofolyl-(gamma-L-Glu)(n) + L-glutamate + ATP = (6S)-5,6,7,8-tetrahydrofolyl-(gamma-L-Glu)(n+1) + ADP + phosphate + H(+)
- FolA, Dihydrofolate reductase (COG0262; EC 1.5.1.3): GBCGDNIH1_RS19255 (WP_038515519.1, 134 aa)
  (6S)-5,6,7,8-tetrahydrofolate + NADP(+) = 7,8-dihydrofolate + NADPH + H(+)
Not found in this genome: FolE2 (COG1469), NIF3 (COG0327), PhoA (COG1785)

Pathway or system: Folate biosynthesis.
